Organism: Leptospira wolbachii serovar Codice str. CDC. Proteins placed by automatic annotation (unreviewed entries).

Sub-pathway: CoA from (R)-pantothenate
Step 1 of 5: pantothenate kinase (EC 2.7.1.33). Genes: coaX (LEP1GSC195_3516, R9A4E5)
  (R)-pantothenate + ATP = (R)-4'-phosphopantothenate + ADP + H(+) [RHEA:16373]
Step 4 of 5: pantetheine-phosphate adenylyltransferase (EC 2.7.7.3). Genes: coaD (LEP1GSC195_3221, R9A061)
  (R)-4'-phosphopantetheine + ATP + H(+) = 3'-dephospho-CoA + diphosphate [RHEA:19801]
Step 5 of 5: dephospho-CoA kinase (EC 2.7.1.24). Genes: coaE (LEP1GSC195_1846, R9A110)
  3'-dephospho-CoA + ATP = ADP + CoA + H(+) [RHEA:18245]

Pathway: coenzyme A biosynthesis (cofactor biosynthesis) in Leptospira wolbachii serovar Codice str. CDC.
